Citrate cycle (TCA cycle) - Bacillus siamensis
KEGG pathway bsia00020
Organism: Bacillus siamensis (Prokaryotes > Bacteria > Bacilli > Bacillus)
Projected from a reference pathway through KEGG orthologs, so not all of it need apply to this organism.
Class: Metabolism > Carbohydrate metabolism

The citrate cycle (TCA cycle, Krebs cycle) is an important aerobic pathway for the final steps of the oxidation of carbohydrates and fatty acids. The cycle starts with acetyl-CoA, the activated form of acetate, derived from glycolysis and pyruvate oxidation for carbohydrates and from beta oxidation of fatty acids. The two-carbon acetyl group in acetyl-CoA is transferred to the four-carbon compound of oxaloacetate to form the six-carbon compound of citrate. In a series of reactions two carbons in citrate are oxidized to CO2 and the reaction pathway supplies NADH for use in the oxidative phosphorylation and other metabolic processes. The pathway also supplies important precursor metabolites including 2-oxoglutarate. At the end of the cycle the remaining four-carbon part is transformed back to oxaloacetate. According to the genome sequence data, many organisms seem to lack genes for the full cycle, but contain genes for specific segments.

Citrate cycle (TCA cycle, Krebs cycle) (module M00009, complete in this genome):
(1) Acetyl-CoA + Oxaloacetate <=> Citrate. Citrate + CoA <=> Acetyl-CoA + H2O + Oxaloacetate (R00351, EC 2.3.3.1, 2.3.3.5). Catalysed by citrate synthase: CWD84_09740, CWD84_16920, CWD84_06355.
(2) Citrate <=> Isocitrate. Citrate <=> cis-Aconitate + H2O (R01325, EC 4.2.1.3). Catalysed by aconitate hydratase: acnA (CWD84_12030). Then: Isocitrate <=> cis-Aconitate + H2O (R01900, EC 4.2.1.3). Catalysed by aconitate hydratase: acnA. Alternatively: Citrate <=> Isocitrate (R01324, EC 4.2.1.3). Catalysed by aconitate hydratase: acnA.
(3) Isocitrate => 2-Oxoglutarate. Isocitrate + NADP+ <=> Oxalosuccinate + NADPH + H+ (R01899, EC 1.1.1.42). Catalysed by isocitrate dehydrogenase: CWD84_06360. Then: Oxalosuccinate <=> 2-Oxoglutarate + CO2 (R00268, EC 1.1.1.42). Catalysed by isocitrate dehydrogenase: CWD84_06360. Alternatively: Isocitrate + NADP+ <=> 2-Oxoglutarate + CO2 + NADPH + H+ (R00267, EC 1.1.1.42). Catalysed by isocitrate dehydrogenase: CWD84_06360.
(4) 2-Oxoglutarate + Enzyme N6-(lipoyl)lysine => [Dihydrolipoyllysine-residue succinyltransferase] S-succinyldihydrolipoyllysine. 2-Oxoglutarate + Thiamin diphosphate <=> 3-Carboxy-1-hydroxypropyl-ThPP + CO2 (R00621, EC 1.2.4.2). Catalysed by 2-oxoglutarate dehydrogenase E1 component: CWD84_11430. Then: 3-Carboxy-1-hydroxypropyl-ThPP + Enzyme N6-(lipoyl)lysine <=> [Dihydrolipoyllysine-residue succinyltransferase] S-succinyldihydrolipoyllysine + Thiamin diphosphate (R03316, EC 1.2.4.2). Catalysed by 2-oxoglutarate dehydrogenase E1 component: CWD84_11430. Alternatively: 2-Oxoglutarate + Enzyme N6-(lipoyl)lysine <=> [Dihydrolipoyllysine-residue succinyltransferase] S-succinyldihydrolipoyllysine + CO2 (R01700, EC 1.2.4.2). Catalysed by 2-oxoglutarate dehydrogenase E1 component: CWD84_11430.
(5) [Dihydrolipoyllysine-residue succinyltransferase] S-succinyldihydrolipoyllysine <=> Succinyl-CoA + Enzyme N6-(dihydrolipoyl)lysine. Succinyl-CoA + Enzyme N6-(dihydrolipoyl)lysine <=> CoA + [Dihydrolipoyllysine-residue succinyltransferase] S-succinyldihydrolipoyllysine (R02570, EC 2.3.1.61). Catalysed by 2-oxoglutarate dehydrogenase E2 component (dihydrolipoamide succinyltransferase): CWD84_11435.
(6) Enzyme N6-(dihydrolipoyl)lysine <=> Enzyme N6-(lipoyl)lysine. Enzyme N6-(dihydrolipoyl)lysine + NAD+ <=> Enzyme N6-(lipoyl)lysine + NADH + H+ (R07618, EC 1.8.1.4). Catalysed by dihydrolipoyl dehydrogenase: lpdA (CWD84_09780), lpdA (CWD84_14015), lpdA (CWD84_17915).
(7) Succinyl-CoA <=> Succinate. ATP + Succinate + CoA <=> ADP + Orthophosphate + Succinyl-CoA (R00405, EC 6.2.1.5). Catalysed by succinyl-CoA synthetase alpha subunit: CWD84_13260; succinyl-CoA synthetase beta subunit: CWD84_13265.
(8) Succinate <=> Fumarate. Quinone + Succinate <=> Hydroquinone + Fumarate (R02164, EC 1.3.5.1). Catalysed by succinate dehydrogenase flavoprotein subunit: CWD84_06690; succinate dehydrogenase iron-sulfur subunit: CWD84_06695; succinate dehydrogenase cytochrome b subunit: CWD84_06685.
(9) Fumarate <=> (S)-Malate. (S)-Malate <=> Fumarate + H2O (R01082, EC 4.2.1.2). Catalysed by fumarate hydratase, class II: fumC (CWD84_04035).
(10) (S)-Malate <=> Oxaloacetate. (S)-Malate + NAD+ <=> Oxaloacetate + NADH + H+ (R00342, EC 1.1.1.37). Catalysed by malate dehydrogenase: mdh (CWD84_06365).

Pyruvate oxidation, pyruvate => acetyl-CoA (module M00307, complete in this genome):
(1) Pyruvate + Thiamin diphosphate => 2-(alpha-Hydroxyethyl)thiamine diphosphate. Pyruvate + Thiamin diphosphate <=> 2-(alpha-Hydroxyethyl)thiamine diphosphate + CO2 (R00014, EC 1.2.4.1). Catalysed by pyruvate dehydrogenase E1 component subunit alpha: pdhA (CWD84_14030); pyruvate dehydrogenase E1 component subunit beta: CWD84_14025.
(2) 2-(alpha-Hydroxyethyl)thiamine diphosphate + Enzyme N6-(lipoyl)lysine <=> [Dihydrolipoyllysine-residue acetyltransferase] S-acetyldihydrolipoyllysine + Thiamin diphosphate (R03270, EC 1.2.4.1). Catalysed by pyruvate dehydrogenase E1 component subunit alpha: pdhA; pyruvate dehydrogenase E1 component subunit beta: CWD84_14025.
(3) [Dihydrolipoyllysine-residue acetyltransferase] S-acetyldihydrolipoyllysine <=> Acetyl-CoA + Enzyme N6-(dihydrolipoyl)lysine. Acetyl-CoA + Enzyme N6-(dihydrolipoyl)lysine <=> CoA + [Dihydrolipoyllysine-residue acetyltransferase] S-acetyldihydrolipoyllysine (R02569, EC 2.3.1.12). Catalysed by pyruvate dehydrogenase E2 component (dihydrolipoyllysine-residue acetyltransferase): CWD84_14020, CWD84_17920.
- Alternative to steps 1-3: Pyruvate => Acetyl-CoA. Pyruvate + CoA + NAD+ <=> Acetyl-CoA + CO2 + NADH + H+ (R00209, EC 1.2.1.104). Catalysed by pyruvate dehydrogenase E1 component subunit alpha: pdhA; pyruvate dehydrogenase E1 component subunit beta: CWD84_14025; dihydrolipoyl dehydrogenase: lpdA; pyruvate dehydrogenase E2 component (dihydrolipoyllysine-residue acetyltransferase): CWD84_14020, CWD84_17920.
(4) Enzyme N6-(dihydrolipoyl)lysine <=> Enzyme N6-(lipoyl)lysine. Reaction R07618 (lpdA), as in step 6 of module M00009.

Further reactions:
- Oxaloacetate => Phosphoenolpyruvate. ATP + Oxaloacetate <=> ADP + Phosphoenolpyruvate + CO2 (R00341, EC 4.1.1.49). Catalysed by phosphoenolpyruvate carboxykinase (ATP): pckA (CWD84_05595).
- Pyruvate => Oxaloacetate. ATP + Pyruvate + HCO3- <=> ADP + Orthophosphate + Oxaloacetate (R00344, EC 6.4.1.1). Catalysed by pyruvate carboxylase: pyc (CWD84_13875).

Compounds on the reference map, across all species:
Pyruvate; Acetyl-CoA; 2-Oxoglutarate; Oxaloacetate; Succinate; Thiamin diphosphate; Phosphoenolpyruvate; Succinyl-CoA; Fumarate; (S)-Malate; Citrate; Isocitrate; cis-Aconitate; 2-(alpha-Hydroxyethyl)thiamine diphosphate; Oxalosuccinate; 3-Carboxy-1-hydroxypropyl-ThPP; Enzyme N6-(lipoyl)lysine; Enzyme N6-(dihydrolipoyl)lysine; [Dihydrolipoyllysine-residue succinyltransferase] S-succinyldihydrolipoyllysine; [Dihydrolipoyllysine-residue acetyltransferase] S-acetyldihydrolipoyllysine

Modules complete in this genome:
- Citrate cycle, first carbon oxidation, oxaloacetate => 2-oxoglutarate (M00010)
- Citrate cycle, second carbon oxidation, 2-oxoglutarate => oxaloacetate (M00011)
- Gluconeogenesis, oxaloacetate => fructose-6P (M00003)
- Citrate cycle (TCA cycle, Krebs cycle) (M00009)
- Pyruvate oxidation, pyruvate => acetyl-CoA (M00307)
- Methylcitrate cycle (M00982)

Related pathways:
- Glycolysis / Gluconeogenesis; Ascorbate and aldarate metabolism; Fatty acid biosynthesis; Fatty acid degradation; Oxidative phosphorylation; Arginine biosynthesis; Alanine, aspartate and glutamate metabolism; Valine, leucine and isoleucine degradation; Tyrosine metabolism; D-Amino acid metabolism; Glyoxylate and dicarboxylate metabolism
